Organism: Danio rerio

Ligands in cell-cell communication lists:
- bmp15: listed by CellChatDB; BMP signalling; secreted signaling; KEGG: mmu04350; PMID 26893264
- bmp2a: listed by CellChatDB; BMP signalling; secreted signaling; KEGG: mmu04350; PMID 26893264
- bmp2b: listed by CellChatDB; BMP signalling; secreted signaling; KEGG: mmu04350; PMID 26893264
- bmp4: listed by CellChatDB; BMP signalling; secreted signaling; KEGG: mmu04350; PMID 26893264
- bmp5: listed by CellChatDB; BMP signalling; secreted signaling; KEGG: mmu04350; PMID 26893264
- bmp6: listed by CellChatDB; BMP signalling; secreted signaling; KEGG: mmu04350; PMID 26893264
- bmp7a: listed by CellChatDB; BMP signalling; secreted signaling; KEGG: mmu04350; PMID 26893264
- bmp7b: listed by CellChatDB; BMP signalling; secreted signaling; KEGG: mmu04350; PMID 26893264
- gdf5: listed by CellChatDB; BMP signalling; secreted signaling; KEGG: mmu04350; PMID 26893264
- gdf7: listed by CellChatDB; BMP signalling; secreted signaling; KEGG: mmu04350; PMID 26893264

Receptor: bmpr1aa+bmpr2b